# Valine, leucine and isoleucine degradation - Gloeocapsa sp. PCC 7428
KEGG pathway glp00280
Organism: Gloeocapsa sp. PCC 7428 (Prokaryotes > Bacteria > Cyanobacteriota > Gloeocapsa)
Derived from the reference map by orthology, which does not show that the pathway is active here.
Class: Metabolism > Amino acid metabolism

Reactions:
* L-Leucine <=> 4-Methyl-2-oxopentanoate. L-Leucine + 2-Oxoglutarate <=> 4-Methyl-2-oxopentanoate + L-Glutamate (R01090, EC 2.6.1.42). Catalysed by branched-chain amino acid aminotransferase: Glo7428_2782.
* Enzyme N6-(dihydrolipoyl)lysine => Enzyme N6-(lipoyl)lysine. Enzyme N6-(dihydrolipoyl)lysine + NAD+ <=> Enzyme N6-(lipoyl)lysine + NADH + H+ (R07618, EC 1.8.1.4). Catalysed by dihydrolipoyl dehydrogenase: Glo7428_3189.
* (S)-3-Hydroxyisobutyrate <=> (S)-Methylmalonate semialdehyde. (S)-3-Hydroxyisobutyrate + NAD+ <=> (S)-Methylmalonate semialdehyde + NADH + H+ (R05066, EC 1.1.1.31). Catalysed by 3-hydroxyisobutyrate dehydrogenase: Glo7428_2195.
* (S)-Methylmalonate semialdehyde => Methylmalonate. (S)-Methylmalonate semialdehyde + NAD+ + H2O <=> Methylmalonate + NADH + H+ (R03869, EC 1.2.1.3). Catalysed by aldehyde dehydrogenase (NAD+): Glo7428_0458.
* L-Valine <=> 3-Methyl-2-oxobutanoic acid. L-Valine + 2-Oxoglutarate <=> 3-Methyl-2-oxobutanoic acid + L-Glutamate (R01214, EC 2.6.1.42). Catalysed by branched-chain amino acid aminotransferase: Glo7428_2782.
* 2-Methyl-3-oxopropanoate => Propanoyl-CoA. 2-Methyl-3-oxopropanoate + CoA + NAD+ <=> Propanoyl-CoA + CO2 + NADH + H+ (R00922, EC 1.2.1.27). Catalysed by malonate-semialdehyde dehydrogenase (acetylating) / methylmalonate-semialdehyde dehydrogenase: Glo7428_3198.
* L-Isoleucine <=> (S)-3-Methyl-2-oxopentanoic acid. L-Isoleucine + 2-Oxoglutarate <=> (S)-3-Methyl-2-oxopentanoic acid + L-Glutamate (R02199, EC 2.6.1.42). Catalysed by branched-chain amino acid aminotransferase: Glo7428_2782.
* L-3-Aminoisobutanoate <=> (S)-Methylmalonate semialdehyde. L-Alanine + (S)-Methylmalonate semialdehyde <=> Pyruvate + L-3-Aminoisobutanoate (R04187, EC 2.6.1.18). Catalysed by beta-alanine--pyruvate transaminase: Glo7428_0159.
